Organism: Rattus norvegicus (translated from human by orthology)

Regulation collected from pathway and interaction resources:
1. E2f4 regulates transcription of [this gene product] [HTRIdb; PMID 17531812]
2. Foxp3 regulates transcription of [this gene product] [HTRIdb; PMID 20554955]

Target: A6I1E8
Identifier: A6I1E8